Protein biosynthesis > organelle machinery > plastidial ribosome > large ribosomal subunit proteome > component psRPL31
Brassica oleracea, MapMan bin assignment (PLAZA 5.0)

Identifier: 17.7.2.1.26
Parent bin: Protein biosynthesis > organelle machinery > plastidial ribosome > large ribosomal subunit proteome

Genes assigned to this bin (2):
- BolC4t21983H
- BolC6t39969H
